Biotin metabolism in Phormidium nigroviride PCC 7112
Subsystem of KBase model GCF_000317475.1, a genome-scale metabolic model of Phormidium nigroviride PCC 7112. It holds 3 reactions and 4 genes.
The model file names no subsystems; reactions are grouped by the subsystem or pathway that their identifiers have in BiGG, VMH, KEGG or MetaCyc, so a group may be only a fragment of its pathway.

1. 6-Carboxyhexanoyl-CoA:L-alanine C-carboxyhexanoyltransferase (decarboxylating) (rxn02297_c0), EC 2.3.1.47
   L-Alanine + H+ + Pimeloyl-CoA -> CoA + CO2 + 8-Amino-7-oxononanoate  (cytosol)
   Genes: OSC7112_RS12175

2. S-Adenosyl-L-methionine:8-amino-7-oxononanoate aminotransferase (rxn02312_c0), EC 2.6.1.62
   S-Adenosyl-L-methionine + 8-Amino-7-oxononanoate <-> 7-8-Diaminononanoate + S-Adenosyl-4-methylthio-2-oxobutanoate  (cytosol)
   Genes: OSC7112_RS08570

3. 7,8-Diaminononanoate:carbon-dioxide cyclo-ligase (rxn02277_c0), EC 6.3.3.3
   ATP + CO2 + 7-8-Diaminononanoate -> ADP + Phosphate + 3 H+ + Dethiobiotin  (cytosol)
   Genes: OSC7112_RS15975 and OSC7112_RS03425